Organism: Enterococcus quebecensis. Proteins placed by automatic annotation (unreviewed entries).

Sub-pathway: UDP from UMP (UMPK route)
Step 1 of 1: UMP kinase (EC 2.7.4.22). Genes: pyrH (BCR23_00115, A0A1E5H2M6)
  UMP + ATP = UDP + ADP [RHEA:24400]

Sub-pathway: CTP from UDP
Step 2 of 2: CTP synthase (glutamine hydrolyzing) (EC 6.3.4.2). Genes: pyrG (BCR23_12810, A0A1E5H1D8)
  UTP + L-glutamine + ATP + H2O = CTP + L-glutamate + ADP + phosphate + 2 H(+) [RHEA:26426]
  UTP + NH4(+) + ATP = CTP + ADP + phosphate + 2 H(+) [RHEA:16597]
  L-glutamine + H2O = L-glutamate + NH4(+) [RHEA:15889]

Pathway: CTP biosynthesis via de novo pathway (pyrimidine metabolism) in Enterococcus quebecensis.
